A KEGG organism pathway
Organism: Mycoplasmopsis caviae (Prokaryotes > Bacteria > Mycoplasmatota > Mycoplasmopsis)
Genes are placed on KEGG's reference pathway by orthology. The organism may not use every step.
Only part of this genome's gene assignments is listed here.

Reactions:
- UDP-alpha-D-galactose <=> UDP-glucose. UDP-glucose <=> UDP-alpha-D-galactose (R00291, EC 5.1.3.2). Catalysed by UDP-glucose 4-epimerase: galE (NPA07_04755).
- D-Tagatose 6-phosphate <=> D-Tagatose 1,6-bisphosphate. D-Tagatose 6-phosphate + ATP <=> D-Tagatose 1,6-bisphosphate + ADP (R03236, EC 2.7.1.11). Catalysed by 6-phosphofructokinase 1: pfkA (NPA07_02615).
- D-Tagatose 6-phosphate <=> D-Tagatose 1,6-bisphosphate. CTP + D-Tagatose 6-phosphate <=> CDP + D-Tagatose 1,6-bisphosphate (R03237, EC 2.7.1.11). Catalysed by 6-phosphofructokinase 1: pfkA.
- D-Tagatose 6-phosphate <=> D-Tagatose 1,6-bisphosphate. UTP + D-Tagatose 6-phosphate <=> UDP + D-Tagatose 1,6-bisphosphate (R03238, EC 2.7.1.11). Catalysed by 6-phosphofructokinase 1: pfkA.
- D-Tagatose 6-phosphate <=> D-Tagatose 1,6-bisphosphate. ITP + D-Tagatose 6-phosphate <=> IDP + D-Tagatose 1,6-bisphosphate (R03239, EC 2.7.1.11). Catalysed by 6-phosphofructokinase 1: pfkA.

The pathway described above: Galactose metabolism - Mycoplasmopsis caviae
KEGG pathway mcav00052
Class: Metabolism > Carbohydrate metabolism

Modules complete in this genome:
- UDP-Galf biosynthesis, UDP-Glc => UDP-Galf (M01004)
